MapMan bin: Phytohormone action > signalling peptides > NCRP (non-cysteine-rich-peptide) category > CLE-peptide activity
Species: Ceratophyllum demersum
Database: MapMan bin assignment (PLAZA 5.0)
Identifier: 11.10.1.10
Parent bin: Phytohormone action > signalling peptides > NCRP (non-cysteine-rich-peptide) category
Child terms with annotated genes: Phytohormone action > signalling peptides > NCRP (non-cysteine-rich-peptide) category > CLE-peptide activity > CLE-precursor polypeptide (5)

Phytohormone action > signalling peptides > NCRP (non-cysteine-rich-peptide) category > CLE-peptide activity > CLE-precursor polypeptide (5):
- CDE02G3524
- CDE04G1741
- CDE04G1822
- CDE04G3516
- CDE07G1602
